A KEGG organism pathway
Organism: Strix uralensis (Ural owl) (Eukaryotes > Animals > Birds > Strigiformes)
Derived from the reference map by orthology, which does not show that the pathway is active here.
Only part of this genome's gene assignments is listed here.

Reaction sequence 1:
(1) L-Methionine => S-Adenosyl-L-methionine. Orthophosphate + Diphosphate + S-Adenosyl-L-methionine <=> ATP + L-Methionine + H2O (R00177, EC 2.5.1.6). Catalysed by S-adenosylmethionine synthetase: MAT2A (141935624), MAT1A (141945826), MAT2B (141949555).
(2) S-Adenosyl-L-methionine => S-Adenosyl-L-homocysteine. S-Adenosyl-L-methionine + DNA cytosine <=> S-Adenosyl-L-homocysteine + 5-Methylcytosine in DNA (R04858, EC 2.1.1.37). Catalysed by DNA (cytosine-5)-methyltransferase 1: DNMT1 (141937148); DNA (cytosine-5)-methyltransferase 3: DNMT3A (141940395).
(3) S-Adenosyl-L-homocysteine => L-Homocysteine. S-Adenosyl-L-homocysteine + H2O <=> Adenosine + L-Homocysteine (R00192, EC 3.13.2.1). Catalysed by adenosylhomocysteinase: AHCYL2 (141943903), AHCY (141951857), AHCYL1 (141954483).
(4) L-Serine + L-Homocysteine => L-Cystathionine. L-Serine + L-Homocysteine <=> L-Cystathionine + H2O (R01290, EC 4.2.1.22). Catalysed by cystathionine beta-synthase: 141939188.

Reaction sequence 2 (genes listed for only part of it):
(1) L-Methionine => S-Adenosyl-L-methionine. Reaction R00177 (MAT2A, MAT1A, MAT2B), as in step 1 of reaction sequence 1.
(2) S-Adenosyl-L-methionine => S-Adenosylmethioninamine. S-Adenosyl-L-methionine + H+ <=> S-Adenosylmethioninamine + CO2 (R00178, EC 4.1.1.50). Catalysed by S-adenosylmethionine decarboxylase: AMD1 (141940785).
(3) S-Adenosylmethioninamine => 5'-Methylthioadenosine. Reaction R01920.
(4) 5'-Methylthioadenosine => 5-Methylthio-D-ribose. Reaction R01401.
(5) 5-Methylthio-D-ribose => S-Methyl-5-thio-D-ribose 1-phosphate. Reaction R04143.
- Alternative to steps 4-5: 5'-Methylthioadenosine => S-Methyl-5-thio-D-ribose 1-phosphate. 5'-Methylthioadenosine + Orthophosphate <=> Adenine + S-Methyl-5-thio-D-ribose 1-phosphate (R01402, EC 2.4.2.28). Catalysed by 5'-methylthioadenosine phosphorylase: MTAP (141937794); purine-nucleoside/S-methyl-5'-thioadenosine phosphorylase / adenosine deaminase: LACC1 (141939586).
(6) S-Methyl-5-thio-D-ribose 1-phosphate => S-Methyl-5-thio-D-ribulose 1-phosphate. Reaction R04420.
(7) S-Methyl-5-thio-D-ribulose 1-phosphate => 2,3-Diketo-5-methylthiopentyl-1-phosphate. S-Methyl-5-thio-D-ribulose 1-phosphate <=> 2,3-Diketo-5-methylthiopentyl-1-phosphate + H2O (R07392, EC 4.2.1.109). Catalysed by methylthioribulose-1-phosphate dehydratase: APIP (141935898).
(8) 2,3-Diketo-5-methylthiopentyl-1-phosphate => 2-Hydroxy-3-keto-5-methylthiopentenyl-1-phosphate. Reaction R07393.
(9) 2-Hydroxy-3-keto-5-methylthiopentenyl-1-phosphate => 1,2-Dihydroxy-5-(methylthio)pent-1-en-3-one. Reaction R07394.
- Alternative to steps 8-9: 2,3-Diketo-5-methylthiopentyl-1-phosphate => 1,2-Dihydroxy-5-(methylthio)pent-1-en-3-one. 2,3-Diketo-5-methylthiopentyl-1-phosphate + H2O <=> 1,2-Dihydroxy-5-(methylthio)pent-1-en-3-one + Orthophosphate (R07395, EC 3.1.3.77). Catalysed by enolase-phosphatase E1: ENOPH1 (141943069).
(10) 1,2-Dihydroxy-5-(methylthio)pent-1-en-3-one => 4-Methylthio-2-oxobutanoic acid. 1,2-Dihydroxy-5-(methylthio)pent-1-en-3-one + Oxygen <=> 4-Methylthio-2-oxobutanoic acid + Formate (R07364, EC 1.13.11.54). Catalysed by 1,2-dihydroxy-3-keto-5-methylthiopentene dioxygenase: ADI1 (141940568).
(11) 4-Methylthio-2-oxobutanoic acid => L-Methionine. 4-Methylthio-2-oxobutanoic acid + L-Glutamate <=> L-Methionine + 2-Oxoglutarate (R07396, EC 2.6.1.5). Catalysed by tyrosine aminotransferase: TAT (141948751).

Further reactions:
- L-Cystathionine => L-Homocysteine. L-Cystathionine + H2O <=> L-Homocysteine + Ammonia + Pyruvate (R01286, EC 4.4.1.13). Catalysed by kynurenine---oxoglutarate transaminase / cysteine-S-conjugate beta-lyase / glutamine---phenylpyruvate transaminase: KYAT3 (141946523).
- L-Homocysteine => L-Methionine. 5-Methyltetrahydrofolate + L-Homocysteine <=> Tetrahydrofolate + L-Methionine (R00946, EC 2.1.1.13). Catalysed by 5-methyltetrahydrofolate--homocysteine methyltransferase: MTR (141941090).
- S-Adenosyl-L-methionine => S-Adenosyl-L-homocysteine. S-Adenosyl-L-methionine + Glycine <=> S-Adenosyl-L-homocysteine + Sarcosine (R00367, EC 2.1.1.20). Catalysed by glycine N-methyltransferase: GNMT (141941437).
- S-Adenosylmethioninamine => 5'-Methylthioadenosine. S-Adenosylmethioninamine + Spermidine <=> 5'-Methylthioadenosine + Spermine (R02869, EC 2.5.1.22). Catalysed by spermine synthase: SMS (141939259).
- 1,2-Dihydroxy-5-(methylthio)pent-1-en-3-one => 3-(Methylthio)propanoate. 1,2-Dihydroxy-5-(methylthio)pent-1-en-3-one + Oxygen <=> 3-(Methylthio)propanoate + Formate + CO (R07363, EC 1.13.11.53). Catalysed by 1,2-dihydroxy-3-keto-5-methylthiopentene dioxygenase: ADI1.
- L-Homocysteine => L-Methionine. Betaine + L-Homocysteine <=> N,N-Dimethylglycine + L-Methionine (R02821, EC 2.1.1.5). Catalysed by betaine-homocysteine S-methyltransferase: 141938099.
- 2-Oxobutanoate <=> (S)-2-Aminobutanoate. (S)-2-Aminobutanoate + 2-Oxoglutarate <=> 2-Oxobutanoate + L-Glutamate (R10991, EC 2.6.1.42). Catalysed by branched-chain amino acid aminotransferase: BCAT1 (141944603).
- (S)-2-Aminobutanoate => gamma-L-Glutamyl-L-2-aminobutyrate. ATP + L-Glutamate + (S)-2-Aminobutanoate <=> ADP + Orthophosphate + gamma-L-Glutamyl-L-2-aminobutyrate (R10993, EC 6.3.2.2). Catalysed by glutamate---cysteine ligase catalytic subunit: GCLC (141940600); glutamate---cysteine ligase regulatory subunit: GCLM (141946552).
- gamma-L-Glutamyl-L-2-aminobutyrate => Ophthalmate. ATP + gamma-L-Glutamyl-L-2-aminobutyrate + Glycine <=> ADP + Orthophosphate + Ophthalmate (R10994, EC 6.3.2.3). Catalysed by glutathione synthase: GSS (141951906).
- 2-Oxobutanoate <=> (S)-2-Aminobutanoate. L-Alanine + 2-Oxobutanoate <=> Pyruvate + (S)-2-Aminobutanoate (R10992, EC 2.6.1.44). Catalysed by alanine-glyoxylate transaminase / (R)-3-amino-2-methylpropionate-pyruvate transaminase: AGXT2 (141937597).
- L-Cysteine <=> Pyruvate. L-Cysteine + H2O <=> Hydrogen sulfide + Pyruvate + Ammonia (R00782, EC 4.4.1.13). Catalysed by kynurenine---oxoglutarate transaminase / cysteine-S-conjugate beta-lyase / glutamine---phenylpyruvate transaminase: KYAT3.
- L-Cysteine => 3-Sulfino-L-alanine. L-Cysteine + Oxygen <=> 3-Sulfino-L-alanine (R00893, EC 1.13.11.20). Catalysed by cysteine dioxygenase: CDO1 (141938049).
- 3-Sulfino-L-alanine => 3-Sulfinylpyruvate. 3-Sulfino-L-alanine + 2-Oxoglutarate <=> 3-Sulfinylpyruvate + L-Glutamate (R02619, EC 2.6.1.1). Catalysed by aspartate aminotransferase, cytoplasmic: GOT1 (141946000); aspartate aminotransferase, mitochondrial: GOT2 (141948637).
- L-Cysteine <=> Mercaptopyruvate. L-Cysteine + 2-Oxoglutarate <=> Mercaptopyruvate + L-Glutamate (R00895, EC 2.6.1.3). Catalysed by cysteine transaminase: CISD1 (141945716).
- Mercaptopyruvate => 3-Mercaptolactate. 3-Mercaptolactate + NAD+ <=> Mercaptopyruvate + NADH + H+ (R03104, EC 1.1.1.27). Catalysed by L-lactate dehydrogenase: LDHB (141944593), 141950162.
- Mercaptopyruvate => Pyruvate. Mercaptopyruvate + Thioredoxin <=> Hydrogen sulfide + Pyruvate + Thioredoxin disulfide (R03105, EC 2.8.1.2). Catalysed by thiosulfate/3-mercaptopyruvate sulfurtransferase: 141944541, MPST (141944542).
- L-Cysteine <=> Mercaptopyruvate. L-Cysteine + 2-Oxoglutarate <=> Mercaptopyruvate + Glutamate (R00896, EC 2.6.1.1). Catalysed by aspartate aminotransferase, cytoplasmic: GOT1; aspartate aminotransferase, mitochondrial: GOT2.
- L-Cysteate <=> 3-Sulfopyruvate. L-Cysteate + 2-Oxoglutarate <=> 3-Sulfopyruvate + L-Glutamate (R02433, EC 2.6.1.1). Catalysed by aspartate aminotransferase, cytoplasmic: GOT1; aspartate aminotransferase, mitochondrial: GOT2.
- L-Cystine => Thiocysteine. L-Cystine + H2O <=> Pyruvate + Ammonia + Thiocysteine (R02408, EC 4.4.1.13). Catalysed by kynurenine---oxoglutarate transaminase / cysteine-S-conjugate beta-lyase / glutamine---phenylpyruvate transaminase: KYAT3.
- L-Serine => Dehydroalanine. L-Serine <=> Dehydroalanine + H2O (R00590, EC 4.3.1.17). Catalysed by L-serine/L-threonine ammonia-lyase: SDSL (141951356).
- O-Phospho-L-serine <=> 3-Phosphonooxypyruvate. O-Phospho-L-serine + 2-Oxoglutarate <=> 3-Phosphonooxypyruvate + L-Glutamate (R04173, EC 2.6.1.52). Catalysed by phosphoserine aminotransferase: PSAT1 (141937841).
- 3-Phosphonooxypyruvate <=> 3-Phospho-D-glycerate. 3-Phospho-D-glycerate + NAD+ <=> 3-Phosphonooxypyruvate + NADH + H+ (R01513, EC 1.1.1.95). Catalysed by D-3-phosphoglycerate dehydrogenase / 2-oxoglutarate reductase: PHGDH (141946665).
- (2R)-3-Sulfolactate <=> 3-Sulfopyruvate. (2R)-3-Sulfolactate + NAD+ <=> 3-Sulfopyruvate + NADH + H+ (R07136, EC 1.1.1.37). Catalysed by malate dehydrogenase: MDH1 (141941482); malate dehydrogenase: MDH2 (141952465).

Name of this pathway: Cysteine and methionine metabolism - Strix uralensis (Ural owl)
KEGG pathway sura00270
Class: Metabolism > Amino acid metabolism

Cysteine and methionine are sulfur-containing amino acids. Cysteine is synthesized from serine through different pathways in different organism groups. In bacteria and plants, cysteine is converted from serine (via acetylserine) by transfer of hydrogen sulfide. In animals, methionine-derived homocysteine is used as sulfur source and its condensation product with serine (cystathionine) is converted to cysteine. Cysteine is metabolized to pyruvate in multiple routes. Methionine is an essential amino acid, which animals cannot synthesize. In bacteria and plants, methionine is synthesized from aspartate. S-Adenosylmethionine (SAM), synthesized from methionine and ATP, is a methyl group donor in many important transfer reactions including DNA methylation for regulation of gene expression. SAM may also be used to regenerate methionine in the methionine salvage pathway.

Modules complete in this genome:
- Methionine degradation (M00035)
